Pathway: Nitrotoluene degradation - Mucilaginibacter sabulilitoris
KEGG pathway msab00633
Organism: Mucilaginibacter sabulilitoris (Prokaryotes > Bacteria > Bacteroidota > Mucilaginibacter)
Genes are placed on KEGG's reference pathway by orthology. The organism may not use every step.
Class: Metabolism > Xenobiotics biodegradation and metabolism

Reactions:
- Trinitrotoluene => 4-Hydroxylamino-2,6-dinitrotoluene. Trinitrotoluene + 2 NADPH + 2 H+ <=> 4-Hydroxylamino-2,6-dinitrotoluene + 2 NADP+ + H2O (R08014, EC 1.-.-.-). Catalysed by N-ethylmaleimide reductase: SNE25_29615.
- Trinitrotoluene => 4-Hydroxylamino-2,6-dinitrotoluene. Trinitrotoluene + 2 NADH + 2 H+ <=> 4-Hydroxylamino-2,6-dinitrotoluene + 2 NAD+ + H2O (R08017, EC 1.-.-.-). Catalysed by N-ethylmaleimide reductase: SNE25_29615.
- Trinitrotoluene => 2-Hydroxylamino-4,6-dinitrotoluene. Trinitrotoluene + 2 NADH + 2 H+ <=> 2-Hydroxylamino-4,6-dinitrotoluene + 2 NAD+ + H2O (R08042, EC 1.-.-.-). Catalysed by N-ethylmaleimide reductase: SNE25_29615.
